XMP biosynthesis via de novo pathway in Halomonas lysinitropha

Class: Purine metabolism. Proteins placed by automatic annotation (unreviewed entries).

Sub-pathway: XMP from IMP
Step 1 of 1: IMP dehydrogenase (EC 1.1.1.205). Genes: guaB (HALO32_02023, A0A5K1I7U1)
  IMP + NAD(+) + H2O = XMP + NADH + H(+) [RHEA:11708]
